Pathway: Base excision repair - Chromobacterium vaccinii
KEGG pathway cvc03410
Organism: Chromobacterium vaccinii (Prokaryotes > Bacteria > Betaproteobacteria > Chromobacterium)
Projected from a reference pathway through KEGG orthologs, so not all of it need apply to this organism.
Only part of this genome's gene assignments is listed here.
Class: Genetic Information Processing > Replication and repair

## Genes
BKX93_11135: exodeoxyribonuclease III [K01142; EC 3.1.11.2]
BKX93_16200: exodeoxyribonuclease III [K01142; EC 3.1.11.2]
BKX93_23145: DNA-3-methyladenine glycosylase [K01246; EC 3.2.2.20]
BKX93_06770: 3-methyladenine DNA glycosylase 2 [K01247; EC 3.2.2.21]
BKX93_10270: DNA ligase (NAD(+)) LigA [K01972; EC 6.5.1.2]
BKX93_11485: DNA polymerase I [K02335; EC 2.7.7.7]
BKX93_09365: A/G-specific adenine glycosylase [K03575; EC 3.2.2.31]
BKX93_14255: uracil-DNA glycosylase [K03648; EC 3.2.2.27]
BKX93_03085: single-stranded-DNA-specific exonuclease RecJ [K07462; EC 3.1.-.-]
BKX93_17215: DNA-formamidopyrimidine glycosylase [K10563; EC 3.2.2.23, 4.2.99.18]
BKX93_07200: endonuclease III [K10773; EC 3.2.2.-, 4.2.99.18]
BKX93_15375: hypothetical protein [K13529; EC 3.2.2.21]
BKX93_08005: uracil-DNA glycosylase [K21929; EC 3.2.2.27]
